Organism: Calamus simplicifolius
Source: MapMan bin assignment (PLAZA 5.0)

Genes assigned to this bin (1):
- CALSI_Maker00003059

MapMan bin: DNA damage response > homologous recombination repair (HR) > repair factor (MDC1)
Identifier: 14.3.5
Parent bin: DNA damage response > homologous recombination repair (HR)
